L-homocysteine biosynthesis in Pseudodesulfovibrio hydrargyri

Class: Amino-acid biosynthesis. Proteins placed by automatic annotation (unreviewed entries).

Sub-pathway: L-homocysteine from S-adenosyl-L-homocysteine
Step 1 of 1: adenosylhomocysteinase (EC 3.13.2.1). Genes: ahcY (BerOc1_01023, A0A1J5N726)
  S-adenosyl-L-homocysteine + H2O = L-homocysteine + adenosine [RHEA:21708]
